Organism: Setaria italica
Source: MapMan bin assignment (PLAZA 5.0)

Alpha-type carbonic anhydrase (9):
Seita.6G189200 Seita.1G181000 Seita.6G189000 Seita.2G228200 Seita.6G180000 Seita.4G219300 Seita.7G090500 Seita.8G034800 Seita.6G179900

Beta-type carbonic anhydrase (4):
Seita.5G240200 Seita.2G235500 Seita.5G240000 Seita.5G240100

MapMan bin: Photosynthesis > carbon dioxide-bicarbonate interconversion
Identifier: 1.5
Parent bin: Photosynthesis
Child terms with annotated genes: Photosynthesis > carbon dioxide-bicarbonate interconversion > alpha-type carbonic anhydrase (9); Photosynthesis > carbon dioxide-bicarbonate interconversion > beta-type carbonic anhydrase (4)
